A KEGG organism pathway
Organism: Dermacoccus sp. PAMC28757 (Prokaryotes > Bacteria > Actinomycetota > Dermacoccus)
Genes are placed on KEGG's reference pathway by orthology. The organism may not use every step.

Reaction sequence 1:
1. UMP <=> UDP. ATP + UMP <=> ADP + UDP (R00158, EC 2.7.4.22). Catalysed by uridylate kinase: H7F30_08740.
2. UDP <=> UTP. ATP + UDP <=> ADP + UTP (R00156, EC 2.7.4.6). Catalysed by nucleoside-diphosphate kinase: ndk (H7F30_12780).
3. UTP => CTP. ATP + UTP + Ammonia <=> ADP + Orthophosphate + CTP (R00571, EC 6.3.4.2). Catalysed by CTP synthase: H7F30_09690. Alternatively: ATP + UTP + L-Glutamine + H2O <=> ADP + Orthophosphate + CTP + L-Glutamate (R00573, EC 6.3.4.2). Catalysed by CTP synthase: H7F30_09690.
4. CTP <=> CDP. ATP + CDP <=> ADP + CTP (R00570, EC 2.7.4.6). Catalysed by nucleoside-diphosphate kinase: ndk.

Reaction sequence 2:
1. L-Glutamine => Carbamoyl phosphate. 2 ATP + L-Glutamine + HCO3- + H2O <=> 2 ADP + Orthophosphate + L-Glutamate + Carbamoyl phosphate (R00575, EC 6.3.5.5). Catalysed by carbamoyl-phosphate synthase large subunit: carB (H7F30_09875); carbamoyl-phosphate synthase small subunit: carA (H7F30_09870).
2. Carbamoyl phosphate => N-Carbamoyl-L-aspartate. Carbamoyl phosphate + L-Aspartate <=> Orthophosphate + N-Carbamoyl-L-aspartate (R01397, EC 2.1.3.2). Catalysed by aspartate carbamoyltransferase catalytic subunit: H7F30_09860.
3. N-Carbamoyl-L-aspartate <=> (S)-Dihydroorotate. (S)-Dihydroorotate + H2O <=> N-Carbamoyl-L-aspartate (R01993, EC 3.5.2.3). Catalysed by dihydroorotase: H7F30_09865.
4. (S)-Dihydroorotate <=> Orotate. (S)-Dihydroorotate + Quinone <=> Orotate + Hydroquinone (R01868, EC 1.3.5.2). Catalysed by dihydroorotate dehydrogenase: H7F30_07555. Alternatively: (S)-Dihydroorotate + NAD+ <=> Orotate + H+ + NADH (R01869, EC 1.3.1.14). Catalysed by dihydroorotate dehydrogenase electron transfer subunit: H7F30_09880; dihydroorotate dehydrogenase (NAD+) catalytic subunit: H7F30_09885.
5. Orotate + 5-Phospho-alpha-D-ribose 1-diphosphate <=> Orotidine 5'-phosphate. Orotidine 5'-phosphate + Diphosphate <=> Orotate + 5-Phospho-alpha-D-ribose 1-diphosphate (R01870, EC 2.4.2.10). Catalysed by orotate phosphoribosyltransferase: H7F30_00170.
6. Orotidine 5'-phosphate => UMP. Orotidine 5'-phosphate <=> UMP + CO2 (R00965, EC 4.1.1.23). Catalysed by orotidine-5'-phosphate decarboxylase: pyrF (H7F30_09890).

Reaction sequence 3:
1. UDP => dUDP. dUDP + Thioredoxin disulfide + H2O <=> Thioredoxin + UDP (R02018, EC 1.17.4.1). Catalysed by ribonucleoside-diphosphate reductase alpha chain: H7F30_12460.
2. dUDP <=> dUTP. ATP + dUDP <=> ADP + dUTP (R02331, EC 2.7.4.6). Catalysed by nucleoside-diphosphate kinase: ndk.
3. dUTP => dUMP. dUTP + H2O <=> dUMP + Diphosphate (R02100, EC 3.6.1.23). Catalysed by dUTP diphosphatase: dut (H7F30_11795).
4. dUMP => dTMP. dUMP + 5,10-Methylenetetrahydrofolate <=> Dihydrofolate + dTMP (R02101, EC 2.1.1.45). Catalysed by thymidylate synthase: H7F30_12640.
5. dTMP => dTDP. ATP + dTMP <=> ADP + dTDP (R02094, EC 2.7.4.9). Catalysed by dTMP kinase: H7F30_05230.
6. dTDP <=> dTTP. ATP + dTDP <=> ADP + dTTP (R02093, EC 2.7.4.6). Catalysed by nucleoside-diphosphate kinase: ndk.

Reaction sequence 4:
1. ADP => dADP. dADP + Thioredoxin disulfide + H2O <=> Thioredoxin + ADP (R02017, EC 1.17.4.1). Catalysed by ribonucleoside-diphosphate reductase alpha chain: H7F30_12460.
2. dADP => dATP. ATP + dADP <=> ADP + dATP (R01137, EC 2.7.4.6). Catalysed by nucleoside-diphosphate kinase: ndk.
3. New starting compound: GDP => dGDP. dGDP + Thioredoxin disulfide + H2O <=> GDP + Thioredoxin (R02019, EC 1.17.4.1). Catalysed by ribonucleoside-diphosphate reductase alpha chain: H7F30_12460.
4. dGDP => dGTP. ATP + dGDP <=> ADP + dGTP (R01857, EC 2.7.4.6). Catalysed by nucleoside-diphosphate kinase: ndk.
5. New starting compound: CDP => dCDP. dCDP + Thioredoxin disulfide + H2O <=> Thioredoxin + CDP (R02024, EC 1.17.4.1). Catalysed by ribonucleoside-diphosphate reductase alpha chain: H7F30_12460.
6. dCDP <=> dCTP. ATP + dCDP <=> ADP + dCTP (R02326, EC 2.7.4.6). Catalysed by nucleoside-diphosphate kinase: ndk.
7. New starting compound: UDP => dUDP. Reaction R02018 (H7F30_12460), as in step 1 of reaction sequence 3.
8. dUDP <=> dUTP. Reaction R02331 (ndk), as in step 2 of reaction sequence 3.

Further reactions:
3-Ureidopropionate => beta-Alanine. 3-Ureidopropionate + H2O <=> beta-Alanine + CO2 + Ammonia (R00905, EC 3.5.1.6). Catalysed by beta-ureidopropionase / N-carbamoyl-L-amino-acid hydrolase: H7F30_01850.
(R)-3-Ureidoisobutyrate => (R)-3-Amino-2-methylpropanoate. (R)-3-Ureidoisobutyrate + H2O <=> (R)-3-Amino-2-methylpropanoate + CO2 + Ammonia (R04666, EC 3.5.1.6). Catalysed by beta-ureidopropionase / N-carbamoyl-L-amino-acid hydrolase: H7F30_01850.
Uracil => UMP. UMP + Diphosphate <=> Uracil + 5-Phospho-alpha-D-ribose 1-diphosphate (R00966, EC 2.4.2.9). Catalysed by uracil phosphoribosyltransferase: upp (H7F30_00805); pyrimidine operon attenuation protein / uracil phosphoribosyltransferase: pyrR (H7F30_09855).
UMP => Uridine. UMP + H2O <=> Uridine + Orthophosphate (R00963, EC 3.1.3.5). Catalysed by 5'-nucleotidase: H7F30_07305.
Uridine => UMP. ATP + Uridine <=> ADP + UMP (R00964, EC 2.7.1.48). Catalysed by uridine kinase: H7F30_07650.
Uridine => UMP. UTP + Uridine <=> UDP + UMP (R00967). Catalysed by uridine kinase: H7F30_07650.
Uridine => UMP. GTP + Uridine <=> GDP + UMP (R00968, EC 2.7.1.48). Catalysed by uridine kinase: H7F30_07650.
Uridine => UMP. ITP + Uridine <=> IDP + UMP (R00970). Catalysed by uridine kinase: H7F30_07650.
Uridine => UMP. dGTP + Uridine <=> dGDP + UMP (R01880). Catalysed by uridine kinase: H7F30_07650.
Uridine => UMP. dTTP + Uridine <=> dTDP + UMP (R02097). Catalysed by uridine kinase: H7F30_07650.
Uridine => UMP. dCTP + Uridine <=> dCDP + UMP (R02327). Catalysed by uridine kinase: H7F30_07650.
Uridine => UMP. dUTP + Uridine <=> dUDP + UMP (R02332). Catalysed by uridine kinase: H7F30_07650.
dUMP => dUDP. ATP + dUMP <=> ADP + dUDP (R02098, EC 2.7.4.9). Catalysed by dTMP kinase: H7F30_05230.
dUMP => Deoxyuridine. dUMP + H2O <=> Deoxyuridine + Orthophosphate (R02102, EC 3.1.3.5). Catalysed by 5'-nucleotidase: H7F30_07305.
Deoxyuridine => dUMP. ATP + Deoxyuridine <=> ADP + dUMP (R02099, EC 2.7.1.21). Catalysed by thymidine kinase: H7F30_11830.
Deoxyuridine <=> Uracil. Deoxyuridine + Orthophosphate <=> Uracil + 2-Deoxy-D-ribose 1-phosphate (R02484, EC 2.4.2.4). Catalysed by thymidine phosphorylase: H7F30_07600.
dTMP => Thymidine. dTMP + H2O <=> Thymidine + Orthophosphate (R01569, EC 3.1.3.5). Catalysed by 5'-nucleotidase: H7F30_07305.
Thymidine => dTMP. ATP + Thymidine <=> ADP + dTMP (R01567, EC 2.7.1.21). Catalysed by thymidine kinase: H7F30_11830.
Thymidine <=> Thymine + 2-Deoxy-D-ribose 1-phosphate. Thymidine + Orthophosphate <=> Thymine + 2-Deoxy-D-ribose 1-phosphate (R01570, EC 2.4.2.4). Catalysed by thymidine phosphorylase: H7F30_07600.
dTTP => dTMP. dTTP + H2O <=> dTMP + Diphosphate (R11323, EC 3.6.1.-). Catalysed by nucleoside triphosphate pyrophosphatase: maf (H7F30_07695).
UTP => UMP. UTP + H2O <=> UMP + Diphosphate (R00662, EC 3.6.1.-). Catalysed by nucleoside triphosphate pyrophosphatase: maf.
CTP => CMP. CTP + H2O <=> CMP + Diphosphate (R00515, EC 3.6.1.-). Catalysed by nucleoside triphosphate pyrophosphatase: maf.
Cytidine => CMP. ATP + Cytidine <=> ADP + CMP (R00513, EC 2.7.1.48). Catalysed by uridine kinase: H7F30_07650.
CMP => Cytidine. CMP + H2O <=> Cytidine + Orthophosphate (R00511, EC 3.1.3.5). Catalysed by 5'-nucleotidase: H7F30_07305.
Cytidine => CMP. UTP + Cytidine <=> UDP + CMP (R00516). Catalysed by uridine kinase: H7F30_07650.
CMP <=> CDP. ATP + CMP <=> ADP + CDP (R00512, EC 2.7.4.25). Catalysed by CMP/dCMP kinase: cmk (H7F30_11280).
dCMP => Deoxycytidine. dCMP + H2O <=> Deoxycytidine + Orthophosphate (R01664, EC 3.1.3.5). Catalysed by 5'-nucleotidase: H7F30_07305.
dCMP <=> dCDP. ATP + dCMP <=> ADP + dCDP (R01665, EC 2.7.4.25). Catalysed by CMP/dCMP kinase: cmk.
2'-Deoxy-5-hydroxymethylcytidine-5'-diphosphate => 2'-Deoxy-5-hydroxymethylcytidine-5'-triphosphate. 2'-Deoxy-5-hydroxymethylcytidine-5'-diphosphate + ATP <=> 2'-Deoxy-5-hydroxymethylcytidine-5'-triphosphate + ADP (R00139, EC 2.7.4.6). Catalysed by nucleoside-diphosphate kinase: ndk.
Deoxycytidine => Deoxyuridine. Deoxycytidine + H2O <=> Deoxyuridine + Ammonia (R02485, EC 3.5.4.5). Catalysed by cytidine deaminase: H7F30_07595.
dCTP => dUTP. dCTP + H2O <=> dUTP + Ammonia (R02325, EC 3.5.4.13). Catalysed by dCTP deaminase: H7F30_01295.
Cytidine => CMP. GTP + Cytidine <=> GDP + CMP (R00517, EC 2.7.1.48). Catalysed by uridine kinase: H7F30_07650.
Cytidine => CMP. dATP + Cytidine <=> dADP + CMP (R01548). Catalysed by uridine kinase: H7F30_07650.
Cytidine => Uridine. Cytidine + H2O <=> Uridine + Ammonia (R01878, EC 3.5.4.5). Catalysed by cytidine deaminase: H7F30_07595.
Cytidine => CMP. dGTP + Cytidine <=> dGDP + CMP (R02091). Catalysed by uridine kinase: H7F30_07650.
Cytidine => CMP. dCTP + Cytidine <=> dCDP + CMP (R02371). Catalysed by uridine kinase: H7F30_07650.
Cytidine => CMP. dUTP + Cytidine <=> dUDP + CMP (R02372). Catalysed by uridine kinase: H7F30_07650.

Compounds on the reference map, across all species:
UDP; DNA; RNA; CMP; CTP; L-Glutamine; UTP; Urea; beta-Alanine; UMP; Uracil; CDP; 5-Phospho-alpha-D-ribose 1-diphosphate; Carbamoyl phosphate; Thymine; Thymidine; 3-Oxopropanoate; dCMP; Orotate; Uridine; (S)-Dihydroorotate; dTDP; dTMP; dUMP; Cytosine; Malonate; 5,6-Dihydrouracil; N-Carbamoyl-L-aspartate; dCTP; dTTP; dUTP; Cytidine; Deoxyuridine; 2-Deoxy-D-ribose 1-phosphate; dCDP; Barbiturate; Deoxycytidine; 3',5'-Cyclic CMP; 3-Hydroxypropanoate; Orotidine 5'-phosphate; Pseudouridine 5'-phosphate; (R)-3-Amino-2-methylpropanoate; dUDP; 3'-UMP; Carbamate; Pseudouridine; Methylmalonate; 2',3'-Cyclic CMP; 2',3'-Cyclic UMP; 5-Methylcytosine; 3-Ureidopropionate; 5-Hydroxymethyldeoxycytidylate; 5-Methylbarbiturate; 3'-CMP; P1,P4-Bis(5'-uridyl) tetraphosphate; 2'-Deoxy-5-hydroxymethylcytidine-5'-diphosphate; 2'-Deoxy-5-hydroxymethylcytidine-5'-triphosphate; 3-Oxo-3-ureidopropanoate; (Z)-3-Ureidoacrylate peracid; (Z)-3-Peroxyaminoacrylate; Aminoacrylate; Ureidoacrylate; 3-Oxo-3-ureidoisobutyrate; (R)-5,6-Dihydrothymine; (R)-3-Ureidoisobutyrate; 3',5'-Cyclic UMP

Name of this pathway: Pyrimidine metabolism - Dermacoccus sp. PAMC28757
KEGG pathway derm00240
Class: Metabolism > Nucleotide metabolism

Modules complete in this genome:
Pyrimidine ribonucleotide biosynthesis, UMP => UDP/UTP,CDP/CTP (M00052)

Related pathways:
Pentose phosphate pathway; Arginine biosynthesis; Alanine, aspartate and glutamate metabolism; Valine, leucine and isoleucine degradation; beta-Alanine metabolism
